Pathway: G protein mediated signaling pathway via Galpha12/Galpha13 family
Species: Mus musculus
Database: Rat Genome Database Pathway Ontology annotations
Description: Based on sequence similarity, the Galpha genes have been grouped into four classes. Exchange of GDP to GTP promoted through binding to receptors dissociates the heterotrimeric Galpa/beta/gamma complex. GTP-bound Galpha can then interact with downstream effectors. Lipid modification of Galpha regulates membrane localization and interactions with specific effectors.
Identifier: PW:0000230
Parent terms: is a heterotrimeric G protein mediated signaling pathway
Evidence codes: ISO sequence orthology

Genes annotated directly (6):
- Agtr1a (angiotensin II receptor, type 1a): ISO PMID:9092554
- Casr (calcium-sensing receptor): ISO PMID:22192592
- Gna13 (guanine nucleotide binding protein, alpha 13): ISO PMID:9092554
- Gnb1 (guanine nucleotide binding protein (G protein), beta 1): ISO PMID:9092554
- Gng3 (guanine nucleotide binding protein (G protein), gamma 3): ISO PMID:9092554
- Rgs12 (regulator of G-protein signaling 12): ISO PMID:12239094
